9646 (GEMsforTrophicLevels): Cholesterol biosynthesis 2
Organism: Ailuropoda melanoleuca
4 reactions and 3 genes.

1. HMR_1533, EC 1.3.1.72
   5alpha-cholesta-7,24-dien-3beta-ol + H+ + NADPH → lathosterol + NADP+  (cytosol)
   Genes: DHCR24
   Evidence: PMID 7946524

2. HMR 1557 (HMR_1557), EC 1.14.21.6
   H+ + lathosterol + NADH + O2 → 2 H2O + NAD+ + provitamin D3  (cytosol)
   Genes: SC5D
   Evidence: PMID 11731337, 7946524

3. Cholesterol:NADP+ Delta7-Oxidoreductase (HMR_1565), EC 1.3.1.21
   H+ + NADPH + provitamin D3 → cholesterol + NADP+  (cytosol)
   Genes: DHCR7
   Evidence: PMID 15670717, 7946524, 9465114

4. HMR_1558, EC 1.14.21.6
   H+ + lathosterol + NADPH + O2 → 2 H2O + NADP+ + provitamin D3  (cytosol)
   Genes: SC5D
   Evidence: PMID 11731337, 7946524